Protoheme biosynthesis in Pseudoclavibacter helvolus

Class: Porphyrin-containing compound metabolism. Proteins placed by automatic annotation (unreviewed entries).

Member: coproporphyrin ferrochelatase (EC 4.99.1.9). Genes: cpfC (FHX72_003442, A0A7W4URJ1)
  Fe-coproporphyrin III + 2 H(+) = coproporphyrin III + Fe(2+) [RHEA:49572]
